Organism: Brassica napus
Source: MapMan bin assignment (PLAZA 5.0)

Genes assigned to this bin (15):
A04p29210, A05p07930, A05p37940, A09p00510, A09p69180, A10p00400, A10p30310, BNapus_Darmor_BZH_scaffold_145p00180, C04p09580, C04p66430, C05p00430, C05p56720, C08p53740, C09p00350, C09p70720

MapMan bin: Lipid metabolism > glycerolipid biosynthesis > phosphatidate > endoplasmic reticulum phosphatidate biosynthesis > glycerol-3-phosphate acyltransferase (GPAT4-8)
Identifier: 5.2.1.2.2
Parent bin: Lipid metabolism > glycerolipid biosynthesis > phosphatidate > endoplasmic reticulum phosphatidate biosynthesis
